RNA biosynthesis > RNA polymerase II-dependent transcription > transcription co-activation > MEDIATOR complex > other components > component MED25
Tarenaya hassleriana, MapMan bin assignment (PLAZA 5.0)

Identifier: 15.3.4.4.5.1
Parent bin: RNA biosynthesis > RNA polymerase II-dependent transcription > transcription co-activation > MEDIATOR complex > other components

Genes assigned to this bin (2):
- THA.LOC104821957
- THA.LOC104808226
